Organism: Trifolium pratense
Source: MapMan bin assignment (PLAZA 5.0)

Genes assigned to this bin (1):
- TPR.G34902

MapMan bin: DNA damage response > base excision repair (BER) > flap structure-specific endonuclease (FEN1)
Identifier: 14.5.8
Parent bin: DNA damage response > base excision repair (BER)
